Selenocysteinyl-tRNA(Sec) biosynthesis in Inhella inkyongensis

Class: Aminoacyl-tRNA biosynthesis. Proteins placed by automatic annotation (unreviewed entries).

Sub-pathway: L-seryl-tRNA(Sec) from L-serine and tRNA(Sec)
Step 1 of 1: serine--tRNA ligase (EC 6.1.1.11). Genes: serS (HNQ51_003376, A0A840S6I4)
  tRNA(Ser) + L-serine + ATP = L-seryl-tRNA(Ser) + AMP + diphosphate + H(+) [RHEA:12292]
  tRNA(Sec) + L-serine + ATP = L-seryl-tRNA(Sec) + AMP + diphosphate + H(+) [RHEA:42580]
